Vcl
Organism: Rattus norvegicus (translated from human by orthology)
Identifier: P85972
Protein name: Vinculin

Regulation collected from pathway and interaction resources:
1. Phosphorylation at Tyr100 by Src [HPRD, KEA, PhosphoSite, REACH, SIGNOR, Sparser; PMID 15229287, 28684609]
2. Phosphorylation at Tyr822 by Abl1 [REACH, RLIMS-P, SIGNOR, Sparser; PMID 24751539, 28553939, 28820336]; Ptprg [SIGNOR; PMID 25624455]
3. Phosphorylation at Ser1033 by Prkca [SIGNOR; PMID 11741957]
4. Phosphorylation at Ser1045 by Prkca [SIGNOR; PMID 11741957]